Regulon: LPERR05G10140 targets (part 1 of 2)
Species: Leersia perrieri
Database: PlantRegMap
Method: promoter motif matches that lie in conserved elements or pass the FunTFBS conservation filter

Targets with a functional binding site (FunTFBS) (375):
LPERR03G33710 LPERR01G31640 LPERR06G06960 LPERR07G11440 LPERR06G22810 LPERR10G11350 LPERR01G22980 LPERR03G25210 LPERR06G15110 LPERR01G24260 LPERR09G02430 LPERR02G00260 LPERR01G37250 LPERR01G36060 LPERR01G03380 LPERR11G17450 LPERR07G06230 LPERR05G11770 LPERR07G03300 LPERR06G05730 LPERR09G00400 LPERR09G09640 LPERR03G23260 LPERR04G02790 LPERR01G02970
LPERR06G08240 LPERR10G08960 LPERR12G03950 LPERR05G17720 LPERR03G35150 LPERR11G13180 LPERR08G05580 LPERR03G26600 LPERR02G25180 LPERR10G08420 LPERR06G08340 LPERR04G21000 LPERR12G11170 LPERR01G39260 LPERR07G09640 LPERR06G01450 LPERR01G07980 LPERR03G25910 LPERR06G17330 LPERR11G16910 LPERR06G17640 LPERR02G16940 LPERR07G19290 LPERR06G21370 LPERR04G20180
LPERR06G03770 LPERR07G24020 LPERR06G06380 LPERR01G11970 LPERR06G01280 LPERR05G10730 LPERR01G03390 LPERR07G02080 LPERR07G20350 LPERR12G02020 LPERR06G11180 LPERR10G09240 LPERR06G08160 LPERR11G14730 LPERR11G04040 LPERR02G16800 LPERR11G14830 LPERR01G02440 LPERR05G03180 LPERR01G35110 LPERR12G16940 LPERR02G05290 LPERR02G10260 LPERR08G17040 LPERR04G18230
LPERR02G00640 LPERR01G05690 LPERR07G03070 LPERR10G15080 LPERR01G02710 LPERR07G12370 LPERR01G05190 LPERR02G19120 LPERR04G25270 LPERR12G12160 LPERR07G15850 LPERR11G16780 LPERR04G20430 LPERR05G21180 LPERR03G06260 LPERR02G02400 LPERR11G02500 LPERR11G00780 LPERR08G13190 LPERR03G29190 LPERR01G28570 LPERR12G00820 LPERR11G03480 LPERR07G04440 LPERR08G12050
LPERR10G04830 LPERR06G21650 LPERR06G06940 LPERR01G30190 LPERR04G13200 LPERR04G15080 LPERR10G00440 LPERR02G26250 LPERR03G25220 LPERR02G16950 LPERR07G07510 LPERR03G25680 LPERR06G17850 LPERR11G01830 LPERR07G04430 LPERR02G08030 LPERR01G30510 LPERR11G17180 LPERR03G31890 LPERR07G04750 LPERR11G16920 LPERR01G33230 LPERR03G23820 LPERR08G03450 LPERR12G16490
LPERR04G25280 LPERR11G00770 LPERR08G20600 LPERR02G29300 LPERR02G29410 LPERR04G03610 LPERR07G21690 LPERR11G02020 LPERR12G12450 LPERR04G18490 LPERR01G05200 LPERR09G15210 LPERR03G16440 LPERR02G18210 LPERR05G21760 LPERR08G17850 LPERR04G16820 LPERR05G20030 LPERR04G18010 LPERR06G17940 LPERR06G02110 LPERR09G07000 LPERR07G12360 LPERR06G09060 LPERR01G31020
LPERR07G00510 LPERR07G21490 LPERR02G24350 LPERR03G11820 LPERR10G11220 LPERR03G26870 LPERR07G01580 LPERR05G02760 GATB LPERR02G30880 LPERR07G18280 LPERR03G31050 LPERR01G23020 LPERR04G15680 LPERR04G06970 LPERR04G23860 LPERR06G15450 LPERR11G14060 LPERR03G26910 LPERR10G04120 LPERR05G06730 LPERR12G15650 LPERR10G14450 LPERR01G18760 LPERR07G02600
LPERR09G05000 LPERR07G17600 LPERR02G24080 LPERR05G23560 LPERR03G35580 LPERR03G09440 LPERR05G13070 LPERR08G17720 LPERR12G13860 LPERR07G10070 LPERR09G12050 LPERR01G13570 LPERR03G23250 LPERR06G21640 LPERR06G21230 LPERR03G30470 LPERR01G39520 LPERR01G07730 LPERR02G18930 LPERR09G05910 LPERR07G23000 LPERR03G02010 LPERR05G02970 LPERR09G03810 LPERR02G29470
LPERR02G08930 LPERR01G14280 LPERR02G17660 LPERR06G13990 LPERR12G13800 LPERR10G11790 LPERR06G07350 LPERR05G12640 EPlLPEG00000000962 LPERR08G11120 LPERR01G23010 LPERR04G14630 LPERR07G01610 LPERR02G13530 LPERR05G23580 EPlLPEG00000000691 LPERR10G12990 LPERR01G00050 LPERR05G14320 LPERR11G12580 LPERR02G25380 LPERR09G07010 LPERR01G26840 LPERR01G16770 LPERR10G10030
LPERR12G03810 LPERR08G16710 LPERR08G09040 LPERR08G01640 LPERR02G10640 LPERR01G05890 LPERR07G19480 LPERR02G18890 LPERR07G05980 LPERR02G29480 LPERR03G29900 LPERR06G17190 LPERR12G10400 LPERR01G09710 LPERR08G03630 LPERR01G35210 LPERR06G12980 LPERR06G01750 LPERR06G04250 LPERR09G02920 LPERR11G11190 LPERR05G20310 LPERR11G04100 LPERR11G04120 LPERR04G03850
LPERR03G04360 LPERR11G04250 LPERR02G28150 LPERR06G20240 LPERR05G16980 LPERR02G31860 LPERR05G15590 LPERR03G21330 LPERR02G18940 LPERR05G20320 LPERR05G03430 LPERR06G11170 LPERR08G03280 LPERR01G37570 LPERR04G23270 LPERR01G02720 LPERR08G04390 LPERR02G30870 LPERR10G02020 LPERR03G29410 LPERR03G30400 LPERR03G26980 LPERR12G14480 LPERR11G02510 LPERR11G18300
LPERR08G15110 LPERR04G22570 LPERR03G10740 LPERR03G04320 LPERR01G01910 LPERR01G04930 LPERR10G06320 LPERR04G10180 LPERR04G15660 LPERR09G09070 LPERR09G15850 LPERR04G12440 LPERR01G29730 LPERR01G21200 LPERR11G06000 LPERR06G02500 LPERR09G11580 LPERR01G24240 LPERR01G31910 LPERR09G09550 LPERR01G00370 LPERR07G03060 LPERR08G01860 LPERR02G25370 LPERR03G06330
LPERR02G03980 LPERR11G16150 LPERR05G21520 LPERR04G12540 LPERR03G10270 LPERR05G18270 LPERR09G00850 LPERR05G14090 LPERR05G11220 LPERR03G00400 LPERR09G02370 EPlLPEG00000000650 LPERR09G15000 LPERR05G13310 LPERR05G08820 LPERR03G06110 LPERR08G18160 LPERR08G19380 LPERR08G16790 LPERR12G08620 LPERR11G04110 LPERR05G17710 LPERR12G09260 LPERR01G01720 LPERR07G19840
LPERR02G19390 LPERR07G19820 LPERR03G27880 LPERR01G39510 LPERR11G16990 LPERR03G08880 LPERR03G24050 LPERR02G23070 LPERR05G03420 LPERR02G05020 LPERR05G01370 LPERR07G01520 LPERR03G35090 LPERR09G13360 LPERR05G02770 LPERR08G15200 LPERR04G12550 LPERR01G28490 LPERR06G06100 LPERR04G04740 LPERR03G04460 LPERR01G22350 LPERR01G06030 LPERR11G05890 LPERR11G14320
LPERR07G22130 LPERR01G07740 LPERR02G18730 LPERR04G07180 LPERR05G22030 LPERR03G35140 LPERR05G02740 LPERR12G04110 LPERR03G02260 LPERR01G39000 LPERR10G07150 LPERR05G00710 LPERR03G23950 LPERR12G12460 LPERR08G16700 LPERR05G10110 LPERR06G03450 LPERR11G06500 LPERR02G22020 LPERR01G30180 LPERR03G27410 LPERR05G20010 LPERR03G18890 LPERR04G18540 MENG

Targets with a motif in a conserved element (2201):
LPERR05G07860, LPERR02G05950, EPlLPEG00000001542, LPERR03G29330, LPERR03G16120, LPERR04G00330, LPERR10G14700, LPERR02G02140, LPERR12G11010, LPERR10G04690, LPERR01G09110, LPERR06G16600, LPERR03G07910, LPERR06G20290, LPERR01G00540, LPERR04G19230, LPERR01G08300, LPERR04G01990, LPERR03G25450, LPERR03G10690, LPERR04G12700, LPERR02G27300, LPERR10G11550, LPERR06G05010, LPERR12G14140,
LPERR08G17470, LPERR06G23720, LPERR09G03480, LPERR04G03380, LPERR02G16430, LPERR04G14140, LPERR01G02010, LPERR10G14690, LPERR03G28680, LPERR03G04420, MOCS3, LPERR01G15940, LPERR03G16130, LPERR03G35230, LPERR02G26140, LPERR06G07570, LPERR07G06030, LPERR05G12430, LPERR02G11760, LPERR03G35250, LPERR07G07040, LPERR07G16220, LPERR05G15650, LPERR02G02750, LPERR01G16740,
LPERR01G22080, LPERR03G04680, LPERR02G06950, LPERR04G19320, LPERR01G31400, LPERR04G04460, LPERR01G05770, LPERR08G14370, LPERR02G12700, LPERR01G16320, LPERR03G32870, LPERR11G19630, LPERR06G21930, LPERR08G03760, LPERR10G14280, LPERR03G11090, LPERR02G27450, LPERR06G06370, LPERR09G00020, LPERR12G10080, LPERR12G08030, LPERR06G06060, LPERR06G10390, LPERR12G02930, LPERR10G09100,
LPERR02G05460, LPERR01G23760, LPERR04G14770, LPERR03G09550, LPERR02G16900, LPERR07G03770, LPERR06G04100, LPERR01G25320, LPERR01G36710, LPERR08G07500, LPERR04G24520, LPERR05G22920, LPERR04G12510, EPlLPEG00000001065, LPERR01G38150, LPERR01G20260, LPERR02G09670, LPERR03G01220, LPERR02G19520, LPERR03G13900, LPERR10G07250, LPERR01G31150, LPERR03G10880, LPERR02G23290, LPERR05G09100,
LPERR03G35210, LPERR04G18080, LPERR02G26910, EPlLPEG00000001163, LPERR12G14260, LPERR11G18190, LPERR03G32900, LPERR05G23250, LPERR01G34190, LPERR05G01870, LPERR04G00510, LPERR07G05240, LPERR10G15100, LPERR07G22840, LPERR12G15880, LPERR07G05070, LPERR03G07670, LPERR12G01510, LPERR02G13450, LPERR03G05910, LPERR12G04780, LPERR04G15150, LPERR02G25990, LPERR01G26710, LPERR03G34980,
LPERR08G20270, LPERR03G16610, LPERR05G22130, LPERR12G08200, LPERR01G33490, LPERR07G09750, LPERR12G06310, LPERR02G26150, LPERR03G16920, LPERR12G13630, LPERR09G14980, LPERR03G25890, LPERR03G27810, LPERR02G07640, LPERR01G08640, LPERR07G20780, LPERR05G10720, LPERR03G14800, LPERR01G01680, LPERR01G17110, LPERR05G09940, LPERR06G17060, LPERR07G22680, LPERR02G00430, LPERR12G02300,
LPERR08G04430, LPERR03G12320, LPERR12G06380, LPERR01G10750, LPERR11G19150, LPERR07G01830, LPERR12G11480, EPlLPEG00000001474, LPERR05G04050, LPERR02G20070, LPERR01G26660, LPERR01G34130, RBCS, LPERR01G17840, LPERR04G12160, EPlLPEG00000001227, LPERR07G23350, LPERR05G20350, LPERR12G10190, LPERR07G05530, LPERR07G18080, LPERR03G06750, LPERR02G23150, LPERR01G36330, LPERR01G33720,
LPERR01G23230, LPERR10G14590, LPERR10G04570, LPERR08G16050, LPERR04G13550, LPERR03G10620, LPERR08G08450, LPERR03G19390, LPERR03G33180, LPERR09G16090, LPERR12G13220, LPERR01G21770, LPERR01G07360, LPERR12G12140, LPERR05G05710, LPERR05G16630, LPERR01G28000, LPERR05G14570, LPERR01G10530, LPERR05G11570, LPERR06G21630, LPERR11G03280, LPERR07G20620, LPERR01G03490, LPERR04G09600,
LPERR02G06850, LPERR07G17530, LPERR01G28390, LPERR01G30890, LPERR08G08950, LPERR08G14620, LPERR05G22520, LPERR09G13970, LPERR01G16340, LPERR05G09870, LPERR01G35980, LPERR04G07560, LPERR10G15350, LPERR02G27010, LPERR06G01050, LPERR02G01770, LPERR04G18890, LPERR02G25960, LPERR07G15040, LPERR03G21620, LPERR05G12590, LPERR10G14440, LPERR03G23130, LPERR08G02660, LPERR07G04220,
LPERR11G02770, EPlLPEG00000000964, LPERR01G07240, LPERR01G17630, LPERR04G16720, LPERR05G01020, LPERR09G10130, LPERR07G07090, LPERR06G04700, LPERR11G02120, LPERR01G40240, LPERR09G13950, LPERR05G01410, LPERR11G01950, LPERR01G26070, LPERR03G35080, LPERR08G15640, LPERR06G01000, LPERR03G20750, LPERR04G00050, LPERR03G33310, LPERR09G09520, LPERR05G23920, LPERR06G04110, LPERR06G07060,
LPERR02G26640, LPERR01G32800, LPERR05G12980, LPERR04G08620, LPERR04G08300, LPERR03G08140, LPERR03G12510, LPERR02G20460, NBP35, LPERR07G10970, LPERR07G00880, LPERR02G28680, LPERR04G21520, LPERR09G14990, LPERR04G19310, LPERR04G19560, LPERR07G20860, LPERR03G09560, LPERR02G30240, LPERR06G20410, LPERR01G22430, LPERR03G30930, LPERR01G23470, LPERR03G19690, LPERR02G17170,
MED4, LPERR06G23680, LPERR02G23840, LPERR01G08310, LPERR05G21050, LPERR03G14220, LPERR12G02060, LPERR03G26070, LPERR07G23280, LPERR02G14890, LPERR03G24730, EPlLPEG00000001059, LPERR03G29090, LPERR01G01270, LPERR08G11290, LPERR02G08620, LPERR03G20390, LPERR03G28770, LPERR02G28670, LPERR06G17520, LPERR06G07810, LPERR04G19670, LPERR01G35500, LPERR02G29050, LPERR03G22850,
LPERR01G29460, LPERR01G34300, LPERR03G29830, LPERR06G21130, LPERR06G02170, EPlLPEG00000001829, LPERR04G14480, LPERR11G10670, LPERR01G25710, LPERR03G25760, LPERR04G16960, LPERR06G05150, LPERR01G31260, LPERR04G24880, LPERR12G07010, LPERR01G16970, LPERR03G28200, LPERR02G16980, LPERR09G15160, LPERR12G04990, LPERR04G10600, LPERR03G02170, LPERR08G05700, LPERR02G13670, LPERR04G09930,
LPERR07G15960, LPERR01G09670, LPERR01G25310, LPERR06G04820, LPERR08G13390, LPERR02G16500, LPERR05G06390, LPERR12G05070, LPERR09G14000, LPERR06G09040, LPERR02G15380, LPERR12G01500, LPERR01G25570, LPERR08G05660, LPERR02G29790, LPERR04G12130, LPERR02G07630, LPERR03G31980, LPERR01G09820, LPERR08G07770, LPERR07G14490, LPERR10G15710, LPERR04G17880, LPERR09G01990, LPERR02G29610,
LPERR01G08180, LPERR05G18850, LPERR08G17460, LPERR08G06630, LPERR01G05480, LPERR04G09810, LPERR03G16690, LPERR03G29860, LPERR02G22080, LPERR02G07830, LPERR07G20310, LPERR12G04220, LPERR01G29650, LPERR10G08830, LPERR01G35820, LPERR06G17230, LPERR01G26210, EPlLPEG00000000446, LPERR03G27510, LPERR03G05160, LPERR03G11580, LPERR02G20030, LPERR01G02300, LPERR11G02990, EPlLPEG00000000225,
LPERR02G22450, LPERR11G03290, LPERR08G11480, LPERR01G29440, LPERR02G05680, LPERR05G16310, LPERR09G00720, LPERR03G20030, LPERR03G32300, LPERR01G23410, LPERR10G14250, LPERR05G03450, LPERR08G15030, LPERR06G05270, LPERR04G08820, LPERR01G03280, LPERR01G05840, LPERR06G02700, LPERR03G08970, LPERR06G22870, LPERR03G12520, LPERR06G22160, LPERR07G03110, LPERR03G28240, LPERR07G21970,
LPERR11G19360, LPERR02G05590, LPERR01G35300, LPERR04G13240, LPERR10G14370, LPERR07G01620, LPERR02G16240, LPERR03G02400, LPERR06G15720, LPERR02G28800, LPERR06G16720, LPERR04G23650, LPERR03G08130, LPERR05G04710, LPERR07G20590, LPERR06G07880, LPERR06G03800, LPERR07G06700, LPERR03G16800, LPERR03G17400, LPERR08G05800, LPERR04G17300, LPERR07G08930, LPERR10G15290, LPERR07G04550,
LPERR04G13010, LPERR11G13630, LPERR04G08630, LPERR02G04760, LPERR01G26740, LPERR10G08440, LPERR12G04980, LPERR12G11080, LPERR01G01840, LPERR08G08990, LPERR03G25920, LPERR06G08520, LPERR02G23610, LPERR02G22140, LPERR06G18820, LPERR06G20990, LPERR07G22630, LPERR09G13850, LPERR08G03660, LPERR01G04490, LPERR05G02240, LPERR09G10110, LPERR12G01370, LPERR07G03230, LPERR09G11010,
LPERR03G06100, LPERR03G14570, LPERR02G09690, LPERR03G14560, LPERR03G26220, LPERR09G13420, LPERR04G14870, LPERR03G29730, LPERR05G13820, EPlLPEG00000001165, LPERR06G07800, LPERR11G03650, LPERR04G20570, LPERR01G37070, LPERR01G05630, LPERR03G29520, LPERR09G03080, LPERR03G22470, LPERR03G13040, LPERR10G07780, LPERR01G20690, LPERR07G00850, LPERR01G36610, LPERR02G20060, LPERR06G03600,
LPERR01G02700, LPERR09G14030, LPERR12G12110, LPERR09G03500, LPERR05G14430, LPERR02G31840, LPERR03G08520, LPERR08G00250, LPERR01G28110, LPERR04G19970, LPERR01G37650, LPERR06G16880, LPERR01G35970, LPERR01G23580, LPERR11G02270, LPERR07G23530, LPERR06G11940, LPERR06G06090, LPERR12G04140, LPERR06G12000, LPERR03G23880, EPlLPEG00000001061, LPERR03G24810, LPERR06G15460, LPERR01G08100,
LPERR07G16540, LPERR03G08530, LPERR03G00470, LPERR02G29940, LPERR07G05990, LPERR01G00500, LPERR01G32230, LPERR03G25960, LPERR10G13640, LPERR06G05670, LPERR12G11700, LPERR01G23480, LPERR04G14150, LPERR04G19250, LPERR05G14070, LPERR08G02060, LPERR02G29960, LPERR11G16600, LPERR02G31590, LPERR01G35900, LPERR03G15820, LPERR03G35340, LPERR01G31480, LPERR02G31820, LPERR04G07330,
LPERR11G16490, LPERR12G02850, LPERR01G22410, LPERR06G00900, LPERR04G02620, LPERR06G08910, LPERR06G04940, LPERR02G18300, LPERR02G06590, LPERR04G08870, LPERR07G07030, LPERR05G12260, LPERR02G28180, LPERR01G04590, LPERR06G06580, LPERR08G08970, LPERR01G16540, LPERR06G06830, LPERR03G19720, LPERR12G06930, LPERR02G30480, LPERR01G40080, LPERR12G14190, LPERR02G15110, LPERR12G11150,
LPERR12G16540, LPERR06G15050, LPERR06G01360, LPERR12G03370, LPERR07G09670, LPERR03G12270, LPERR08G20280, LPERR04G05460, LPERR02G19200, LPERR02G19820, LPERR05G22150, LPERR08G08060, LPERR05G13020, LPERR01G07840, LPERR03G35670, LPERR04G19760, LPERR06G13640, LPERR04G10950, LPERR02G24230, LPERR01G36280, LPERR07G18630, LPERR03G25300, LPERR03G03860, LPERR07G11650, LPERR09G02700,
LPERR05G00170, LPERR01G00080, LPERR03G08330, LPERR01G05870, LPERR01G20800, LPERR02G06900, LPERR04G26390, LPERR02G00100, LPERR02G04200, LPERR02G10470, LPERR01G15490, LPERR02G04520, LPERR02G22050, LPERR10G13580, LPERR02G09560, LPERR10G13460, LPERR04G19210, LPERR04G15900, LPERR11G17380, LPERR04G24640, LPERR01G27370, LPERR09G13650, LPERR06G22830, LPERR08G20340, LPERR02G25760,
LPERR06G09140, LPERR11G15100, LPERR07G16140, LPERR03G10800, LPERR03G06620, LPERR10G04420, LPERR01G36840, LPERR01G05850, LPERR09G15450, LPERR03G15860, LPERR02G11160, LPERR01G39860, LPERR03G06490, LPERR05G19180, LPERR01G38240, LPERR05G16950, LPERR07G19670, LPERR09G06060, LPERR05G08600, LPERR01G06330, LPERR03G04930, LPERR06G05380, LPERR07G23270, LPERR10G11700, LPERR08G20220,
LPERR03G04730, LPERR06G04790, LPERR04G16230, LPERR01G33470, LPERR03G23050, LPERR03G02140, LPERR09G13170, LPERR09G13530, LPERR06G13600, LPERR01G29790, LPERR05G07980, LPERR01G37400, LPERR03G08870, LPERR08G12720, LPERR02G00210, LPERR01G03930, LPERR01G04010, LPERR04G14810, LPERR07G03350, LPERR03G16230, LPERR10G14630, LPERR11G05060, LPERR05G10120, LPERR01G10410, LPERR02G23180,
LPERR01G02070, LPERR03G28300, LPERR01G06020, LPERR03G26310, LPERR01G27350, LPERR08G20450, LPERR01G35680, LPERR06G08290, LPERR07G02180, LPERR05G15800, LPERR03G11800, LPERR07G21300, LPERR03G11190, LPERR05G15140, LPERR07G07570, LPERR01G31990, LPERR09G06730, LPERR03G27350, LPERR07G17940, LPERR03G07050, LPERR11G18180, LPERR11G02970, LPERR01G26970, LPERR02G18090, LPERR08G20740,
LPERR05G20770, LPERR01G13590, LPERR01G37830, LPERR05G02260, LPERR01G15290, LPERR12G08840, LPERR02G30570, LPERR10G14860, LPERR04G16730, LPERR02G18470, LPERR04G15920, LPERR02G06690, LPERR03G32410, LPERR06G04760, LPERR10G13510, LPERR09G08960, LPERR05G21910, LPERR07G11740, LPERR09G10720, LPERR08G20210, LPERR02G16190, LPERR08G12920, LPERR05G01510, LPERR06G04730, LPERR08G15000,
LPERR03G17360, LPERR03G31110, LPERR11G10800, LPERR01G29640, LPERR10G09270, LPERR01G26900, LPERR06G07340, LPERR03G01790, MCM7, LPERR03G00890, LPERR01G36530, LPERR07G06980, LPERR02G27880, LPERR04G20860, LPERR04G21100, LPERR07G23880, LPERR01G26400, LPERR05G10290, LPERR04G00450, LPERR05G04000, LPERR04G26200, LPERR01G28730, LPERR03G06760, LPERR08G17250, LPERR01G38200,
LPERR03G29660, LPERR06G00780, LPERR02G21750, LPERR02G22120, LPERR08G17130, LPERR02G27250, LPERR03G31260, LPERR10G14430, LPERR10G03250, LPERR05G02350, LPERR08G18380, LPERR03G12300, LPERR12G03640, LPERR12G00960, LPERR12G14960, LPERR06G08350, LPERR02G06240, LPERR09G05120, LPERR03G13930, LPERR05G15390, LPERR04G20680, LPERR02G03310, LPERR05G03610, LPERR03G33390, LPERR01G08600,
MLO, LPERR10G12080, LPERR04G17570, LPERR02G17780, LPERR01G35410, LPERR01G34010, LPERR04G07880, LPERR06G17530, LPERR05G09210, LPERR02G29850, LPERR03G25860, LPERR06G17960, LPERR09G15360, LPERR09G16010, LPERR01G22160, PURA, LPERR03G12870, LPERR04G24060, LPERR01G11110, LPERR01G05450, LPERR05G03310, LPERR06G13000, LPERR08G05980, LPERR02G25130, LPERR02G21500,
LPERR01G05490, LPERR04G23670, LPERR10G09220, LPERR08G18230, LPERR08G05720, LPERR02G30340, LPERR09G11130, LPERR09G12380, LPERR03G28690, LPERR06G02580, LPERR07G11630, LPERR02G06920, LPERR01G25870, LPERR02G22500, LPERR11G10560, LPERR01G31350, LPERR08G04150, LPERR06G01270, LPERR03G13880, LPERR06G10690, LPERR03G28040, LPERR02G22040, LPERR02G02000, LPERR06G04510, LPERR03G28850,
LPERR04G14370, LPERR03G12430, LPERR02G15600, LPERR02G05750, LPERR01G06720, LPERR03G09930, LPERR04G25140, LPERR08G08560, LPERR03G11600, LPERR04G25630, LPERR02G01380, LPERR01G32300, EPlLPEG00000001509, LPERR04G23680, LPERR07G14050, LPERR07G23560, LPERR08G01790, LPERR07G06730, LPERR07G23820, LPERR01G26030, LPERR03G02030, LPERR03G13640, LPERR03G34340, LPERR11G07170, LPERR08G03590,
LPERR06G02420, LPERR02G30560, LPERR07G00810, LPERR03G02220, LPERR01G29520, LPERR01G24340, LPERR03G07710, LPERR01G35870, LPERR05G12150, LPERR09G00090, LPERR04G16170, LPERR12G16170, LPERR06G23130, LPERR02G10670, LPERR03G32710, LPERR01G06750, LPERR11G03790, LPERR01G31770, LPERR08G15820, LPERR08G12300, LPERR01G25990, LPERR04G08840, LPERR01G14240, LPERR02G24140, LPERR12G01490,
LPERR04G13230, LPERR02G29630, LPERR02G25530, LPERR01G39460, LPERR02G22930, LPERR09G11600, LPERR01G00090, LPERR02G22760, LPERR02G00340, LPERR08G19630, LPERR05G00130, LPERR10G14090, LPERR08G02590, LPERR03G14820, LPERR03G19080, LPERR03G33370, LPERR03G16220, LPERR04G16280, LPERR12G15110, LPERR09G11790, LPERR03G11200, LPERR09G16150, LPERR07G19610, LPERR09G13570, LPERR05G20490,
LPERR05G10470, LPERR09G11990, LPERR08G13690, LPERR07G09930, LPERR07G24130, LPERR07G11670, LPERR06G03290, LPERR02G27040, LPERR08G07020, LPERR06G01380, LPERR10G03630, LPERR05G12070, LPERR12G10810, LPERR08G01140, LPERR12G12950, LPERR05G12130, LPERR01G05380, LPERR05G03710, LPERR02G23320, LPERR02G25170, LPERR02G01530, LPERR03G16710, LPERR01G10440, LPERR11G05130, LPERR06G02070,
LPERR06G22660, LPERR03G28930, LPERR06G05080, LPERR03G17130, LPERR12G03880, LPERR01G10430, LPERR07G21830, LPERR07G19130, LPERR05G15820, LPERR06G09320, LPERR01G30580, LPERR03G28220, LPERR05G20090, LPERR04G08250, LPERR06G01330, LPERR04G18620, LPERR02G25540, LPERR07G21290, LPERR05G10400, LPERR02G03200, LPERR01G15460, LPERR09G01520, LPERR02G14170, LPERR05G01890, LPERR05G10710
